Pathway: Riboflavin metabolism - Columba livia (rock pigeon)
KEGG pathway clv00740
Organism: Columba livia (rock pigeon) (Eukaryotes > Animals > Birds > other Neoaves)
Derived from the reference map by orthology, which does not show that the pathway is active here.
Class: Metabolism > Metabolism of cofactors and vitamins

## Reactions
  Riboflavin => FMN. ATP + Riboflavin <=> ADP + FMN (R00549, EC 2.7.1.26). Catalysed by riboflavin kinase: 102086233, RFK (102098391).
  FMN => FAD. ATP + FMN <=> Diphosphate + FAD (R00161, EC 2.7.7.2). Catalysed by FAD synthetase: FLAD1 (102094084).
  FMN => Riboflavin. FMN + H2O <=> Riboflavin + Orthophosphate (R00548, EC 3.1.3.2). Catalysed by low molecular weight phosphotyrosine protein phosphatase: ACP1 (102094855); lysosomal acid phosphatase: ACP2 (102086964).
  FAD => FMN. FAD + H2O <=> AMP + FMN (R00160, EC 3.6.1.9). Catalysed by ectonucleotide pyrophosphatase/phosphodiesterase family member 1/3: ENPP3 (102092189), ENPP1 (102092374).
